FMN biosynthesis in Gossypium laxum

Class: Cofactor biosynthesis. Proteins placed by automatic annotation (unreviewed entries).

Other members. Genes: Golax_008015 (A0A7J9A8K8)
